Organism: Evansella cellulosilytica DSM 2522. Proteins placed by automatic annotation (unreviewed entries).

Sub-pathway: phenylpyruvate from prephenate
Step 1 of 1: prephenate dehydratase (EC 4.2.1.51). Genes: pheA (Bcell_1486, E6TV65)
  prephenate + H(+) = 3-phenylpyruvate + CO2 + H2O [RHEA:21648]

Pathway: L-phenylalanine biosynthesis (amino-acid biosynthesis) in Evansella cellulosilytica DSM 2522.
